Selenocysteinyl-tRNA(Sec) biosynthesis in Pseudomonas poae

Class: Aminoacyl-tRNA biosynthesis. Proteins placed by automatic annotation (unreviewed entries).

Sub-pathway: L-seryl-tRNA(Sec) from L-serine and tRNA(Sec)
Step 1 of 1: serine--tRNA ligase (EC 6.1.1.11). Genes: serS (CQZ99_21445, A0A2S9EE90)
  tRNA(Ser) + L-serine + ATP = L-seryl-tRNA(Ser) + AMP + diphosphate + H(+) [RHEA:12292]
  tRNA(Sec) + L-serine + ATP = L-seryl-tRNA(Sec) + AMP + diphosphate + H(+) [RHEA:42580]
